ADP-L-glycero-beta-D-manno-heptose biosynthesis in Dickeya parazeae Ech586

Class: Nucleotide-sugar biosynthesis. Proteins placed by automatic annotation (unreviewed entries).

Sub-pathway: ADP-L-glycero-beta-D-manno-heptose from D-glycero-beta-D-manno-heptose 7-phosphate
Step 3 of 4: D-glycero-beta-D-manno-heptose 1-phosphate adenylyltransferase (EC 2.7.7.70); D-glycero-beta-D-manno-heptose-7-phosphate kinase (EC 2.7.1.167). Genes: hldE (Dd586_3343, D2BVP2)
  D-glycero-beta-D-manno-heptose 1-phosphate + ATP + H(+) = ADP-D-glycero-beta-D-manno-heptose + diphosphate [RHEA:27465]
  D-glycero-beta-D-manno-heptose 7-phosphate + ATP = D-glycero-beta-D-manno-heptose 1,7-bisphosphate + ADP + H(+) [RHEA:27473]
Step 4 of 4: ADP-glyceromanno-heptose 6-epimerase (EC 5.1.3.20). Genes: hldD (Dd586_0164, D2C1A1)
  ADP-D-glycero-beta-D-manno-heptose = ADP-L-glycero-beta-D-manno-heptose [RHEA:17577]
